Coenzyme metabolism > tetrapyrrol biosynthesis > 5-aminolevulinic acid formation > glutamate-1-semialdehyde-2,1-aminomutase
Allium sativum, MapMan bin assignment (PLAZA 5.0)

Identifier: 7.12.1.4
Parent bin: Coenzyme metabolism > tetrapyrrol biosynthesis > 5-aminolevulinic acid formation

Genes assigned to this bin (2):
- Asa5G01384
- Asa5G03017
